Ribosome - Frateuria aurantia
KEGG pathway fau03010
Organism: Frateuria aurantia (Prokaryotes > Bacteria > other Gammaproteobacteria > Frateuria)
Derived from the reference map by orthology, which does not show that the pathway is active here.
Class: Genetic Information Processing > Translation

## Genes
* Fraau_0040: 16S ribosomal RNA [K01977]
* Fraau_0047: 16S ribosomal RNA [K01977]
* Fraau_0514: 16S ribosomal RNA [K01977]
* Fraau_2777: 16S ribosomal RNA [K01977]
* Fraau_0043: 23S ribosomal RNA [K01980]
* Fraau_0050: 23S ribosomal RNA [K01980]
* Fraau_0517: 23S ribosomal RNA [K01980]
* Fraau_2774: 23S ribosomal RNA [K01980]
* Fraau_0044: 5S ribosomal RNA [K01985]
* Fraau_0051: 5S ribosomal RNA [K01985]
* Fraau_0518: 5S ribosomal RNA [K01985]
* Fraau_2773: 5S ribosomal RNA [K01985]
* Fraau_1357: ribosomal protein S1 [K02945]
* Fraau_0723: ribosomal protein S2 [K02967]
* Fraau_0664: ribosomal protein S3, bacterial type [K02982]
* Fraau_0681: ribosomal protein S4, bacterial/organelle type [K02986]
* Fraau_0675: ribosomal protein S5, bacterial/organelle type [K02988]
* Fraau_1904: ribosomal protein S6 [K02990]
* Fraau_0649: ribosomal protein S7, bacterial/organelle [K02992]
* Fraau_0672: ribosomal protein S8 [K02994]
* Fraau_0290: ribosomal protein S9 [K02996]
* Fraau_0657: ribosomal protein S10, bacterial/organelle [K02946]
* Fraau_0680: 30S ribosomal protein S11 [K02948]
* Fraau_0648: ribosomal protein S12, bacterial/organelle [K02950]
* Fraau_0679: 30S ribosomal protein S13 [K02952]
* Fraau_0671: ribosomal protein S14 [K02954]
* Fraau_1095: ribosomal protein S15 [K02956]
* Fraau_2151: ribosomal protein S16 [K02959]
* Fraau_0667: 30S ribosomal protein S17 [K02961]
* Fraau_1903: ribosomal protein S18 [K02963]
* Fraau_0662: ribosomal protein S19, bacterial/organelle [K02965]
* Fraau_2612: ribosomal protein S20 [K02968]
* Fraau_2730: ribosomal protein S21 [K02970]
* Fraau_0928: hypothetical protein [K19033]
* Fraau_0643: ribosomal protein L1 [K02863]
* Fraau_0661: ribosomal protein L2, bacterial/organellar [K02886]
* Fraau_0658: 50S ribosomal protein L3, bacterial [K02906]
* Fraau_0659: 50S ribosomal protein L4, bacterial/organelle [K02926]
* Fraau_0670: ribosomal protein L5 [K02931]
* Fraau_0673: ribosomal protein L6, bacterial type [K02933]
* Fraau_1902: ribosomal protein L9 [K02939]
* Fraau_0644: ribosomal protein L10 [K02864]
* Fraau_0642: 50S ribosomal protein L11 [K02867]
* Fraau_0645: ribosomal protein L7/L12 [K02935]
* Fraau_0289: ribosomal protein L13, bacterial type [K02871]
* Fraau_0668: ribosomal protein L14, bacterial/organelle [K02874]
* Fraau_0677: ribosomal protein L15, bacterial/organelle [K02876]
* Fraau_0665: ribosomal protein L16, bacterial/organelle [K02878]
* Fraau_0683: ribosomal protein L17 [K02879]
* Fraau_0674: ribosomal protein L18, bacterial type [K02881]
* Fraau_2148: ribosomal protein L19 [K02884]
* Fraau_2448: ribosomal protein L20 [K02887]
* Fraau_2621: ribosomal protein L21 [K02888]
* Fraau_0663: ribosomal protein L22, bacterial type [K02890]
* Fraau_0660: ribosomal protein L23 [K02892]
* Fraau_0669: ribosomal protein L24, bacterial/organelle [K02895]
* Fraau_0602: ribosomal protein L25, Ctc-form [K02897]
* Fraau_2620: ribosomal protein L27 [K02899]
* Fraau_3162: ribosomal protein L28 [K02902]
* Fraau_0666: ribosomal protein L29 [K02904]
* Fraau_0676: ribosomal protein L30, bacterial/organelle [K02907]
* Fraau_2786: ribosomal protein L31 [K02909]
* Fraau_1393: ribosomal protein L32 [K02911]
* Fraau_3163: ribosomal protein L33 [K02913]
* Fraau_3289: ribosomal protein L34 [K02914]
* Fraau_2449: ribosomal protein L35 [K02916]
* Fraau_1353: ribosomal protein L36, bacterial type [K02919]
